Chlorella Ohadii GEM (fayazsoleymani/c_ohadii_GEM): L-citrulline biosynthesis
Organism: Chlorella ohadii
6 reactions and 7 genes.

1. glutamate 5-kinase;gamma-glutamyl kinase, EC 2.7.2.11
   ATP + L-glutamate → gamma-L-glutamyl 5-phosphate + ADP  (cytoplasm)
   Genes: KAI7837257.1 and KAI7845040.1

2. glutamate-5-semialdehyde dehydrogenase;gamma-glutamyl phosphate reductase, EC 1.2.1.41
   gamma-L-glutamyl 5-phosphate + NADPH + H+ → L-glutamate-5-semialdehyde + NADP+ + phosphate  (cytoplasm)
   Genes: KAI7837257.1

3. ornithine aminotransferase;ornithine delta-transaminase;ornithine delta-aminotransferase;ornithine-delta-aminotransferase, EC 2.6.1.13
   L-glutamate-5-semialdehyde + L-glutamate → 2-oxoglutarate + L-ornithine  (cytoplasm)
   Genes: KAI7836476.1

4. proline dehydrogenase, EC 1.5.5.2
   ETR-Quinones + L-proline → H+ + ETR-Quinols + (S)-1-pyrroline-5-carboxylate  (chloroplast)
   Genes: KAI7839458.1

5. glutaminase;glutaminase B, EC 3.5.1.38, 3.5.1.2
   L-glutamine + H2O → L-glutamate + ammonium  (mitochondrion)
   Genes: KAI7846082.1 or KAI7840705.1

6. ornithine carbamoyltransferase;L-ornithine carbamoyltransferase;ornithine carbamoyltransferase, catabolic, EC 2.1.3.3
   carbamoyl phosphate + L-ornithine → H+ + phosphate + L-citrulline  (mitochondrion)
   Genes: KAI7841699.1

Genes: KAI7837257.1, KAI7845040.1, KAI7839458.1, KAI7846082.1, KAI7840705.1, KAI7841699.1, KAI7836476.1